One subsystem of Gut microbiome atlas model msp_0820, a genome-scale metabolic model of unclassified Lachnoclostridium (metagenomic species pangenome msp_0820): 16 reactions.
The model file names no subsystems; reactions are grouped by the subsystem or pathway that their identifiers have in BiGG, VMH, KEGG or MetaCyc, so a group may be only a fragment of its pathway.

1. (R)-Mevalonate:NAD+ oxidoreductase (CoA-acetylating), EC 1.1.1.88
   2 NAD + CoA + Mevalonic acid ⇌ 2 NADH + 2 H+ + HMG-CoA  (cytosol)

2. ATP:(R)-5-phosphomevalonate phosphotransferase, EC 2.7.4.2
   ATP + 5-phosphomevalonate ⇌ ADP + 5-diphosphomevalonate  (cytosol)

3. ATP:(R)-5-diphosphomevalonate carboxy-lyase (dehydrating), EC 4.1.1.33
   ATP + 5-diphosphomevalonate → ADP + Phosphate + CO2 + Isopentenyldiphosphate  (cytosol)

4. Isopentenyl-diphosphate delta3-delta2-isomerase, EC 5.3.3.2
   Isopentenyldiphosphate ⇌ DMAPP  (cytosol)

5. Dimethylallyl-diphosphate:isopentenyl-diphosphate, EC 2.5.1.1, 2.5.1.10, 2.5.1.29
   Isopentenyldiphosphate + DMAPP → PPi + Geranyldiphosphate  (cytosol)

6. Geranyl-diphosphate:isopentenyl-diphosphate geranyltrans-transferase, EC 2.5.1.1, 2.5.1.10, 2.5.1.29
   Isopentenyldiphosphate + Geranyldiphosphate → PPi + Farnesyldiphosphate  (cytosol)

7. trans,trans-Farnesyl-diphosphate:isopentenyl-diphosphate, EC 2.5.1.29
   Isopentenyldiphosphate + Farnesyldiphosphate → PPi + Geranylgeranyl diphosphate  (cytosol)

8. decaprenyl synthase, EC 2.5.1.91
   7 Isopentenyldiphosphate + Farnesyldiphosphate → 7 PPi + all trans Decaprenyl diphosphate  (cytosol)

9. di-trans,poly-cis-Decaprenyl-diphosphate:isopentenyl-diphosphate, EC 2.5.1.31
   7 Isopentenyldiphosphate + trans,trans,cis-Geranylgeranyl diphosphate → 7 PPi + Bactoprenyl diphosphate  (cytosol)

10. CTP: 2-C-Methyl-D-erythritol 4-phosphate cytidylyltransferase, EC 2.7.7.60
   CTP + 2-C-methyl-D-erythritol4-phosphate ⇌ PPi + 4--cytidine5-diphospho-2-C-methyl-D-erythritol  (cytosol)

11. ATP: 4-(Cytidine 5'-diphospho)-2-C-methyl-D-erythritol, EC 2.7.1.148
   ATP + 4--cytidine5-diphospho-2-C-methyl-D-erythritol ⇌ ADP + 2-phospho-4--cytidine5-diphospho-2-C-methyl-D-erythritol  (cytosol)

12. 2-Phospho-4-(cytidine 5'-diphospho)-2-C-methyl-D-erythritol, EC 4.6.1.12
   CMP + 2-C-methyl-D-erythritol2-4-cyclodiphosphate → 2-phospho-4--cytidine5-diphospho-2-C-methyl-D-erythritol  (cytosol)

13. 1-Deoxy-D-xylulose-5-phosphate isomeroreductase, EC 1.1.1.267
   NADP + 2-C-methyl-D-erythritol4-phosphate ⇌ NADPH + H+ + 1-deoxy-D-xylulose5-phosphate  (cytosol)

14. (E)-4-hydroxy-3-methylbut-2-en-1-yl-diphosphate:oxidized ferredoxinoxidoreductase (hydrating), EC 1.17.7.1
   2-C-methyl-D-erythritol2-4-cyclodiphosphate + 2 Reducedferredoxin ⇌ H2O + 1-Hydroxy-2-methyl-2-butenyl 4-diphosphate + 2 Oxidizedferredoxin  (cytosol)

15. isopentenyl-diphosphate:NAD(P)+ oxidoreductase, EC 1.17.1.2
   NADPH + H+ + 1-Hydroxy-2-methyl-2-butenyl 4-diphosphate → H2O + NADP + Isopentenyldiphosphate  (cytosol)

16. 1-hydroxy-2-methyl-2-(E)-butenyl 4-diphosphate reductase (dmpp), EC 1.17.1.2
   NADH + H+ + 1-Hydroxy-2-methyl-2-butenyl 4-diphosphate → H2O + NAD + DMAPP  (cytosol)

Subsystem: Terpenoid backbone biosynthesis